Organism: Lacrimispora celerecrescens. Proteins placed by automatic annotation (unreviewed entries).

Sub-pathway: S-adenosyl-L-methionine from L-methionine
Step 1 of 1: methionine adenosyltransferase (EC 2.5.1.6). Genes: metK (IO98_20300, A0A084JFT4)
  L-methionine + ATP + H2O = S-adenosyl-L-methionine + phosphate + diphosphate [RHEA:21080]

Pathway: S-adenosyl-L-methionine biosynthesis (amino-acid biosynthesis) in Lacrimispora celerecrescens.
